FAD biosynthesis in Streptococcus merionis

Class: Cofactor biosynthesis. Proteins placed by automatic annotation (unreviewed entries).

Sub-pathway: FAD from FMN
Step 1 of 1: FAD synthase (EC 2.7.7.2); riboflavin kinase (EC 2.7.1.26). Genes: ribF (SAMEA4412692_00554, A0A239SP84)
  FMN + ATP + H(+) = FAD + diphosphate [RHEA:17237]
  riboflavin + ATP = FMN + ADP + H(+) [RHEA:14357]
